Suberin biosynthesis

Organism: Triticum turgidum
Source: Plant Reactome R-TTU-1119418; GO: suberin biosynthetic process (GO:0010345)

Inferred computationally, by protein orthology, from the curated rice pathway; names of forms and residue numbers follow that pathway's proteins.

Parent pathway: Secondary metabolism

Steps, following the curated links (steps without a link are placed after those that make their inputs):

Step 1. Phenylalanine ammonia-lyase
Inputs: L-Phe
Outputs: NH3 + trans-cinnamate
Compartment: cytosol
Catalyst: phenylalanine ammonia-lyase, phenylalanine ammonia-lyase activity (EC 4.3.1.24)
Where:
  L-Phe = L-phenylalanine zwitterion
  trans-cinnamate = trans-cinnamic acid
  phenylalanine ammonia-lyase = any of Homologues of phenylalanine ammonia-lyase (LOC_OS04G43800.1), Homologues of phenylalanine ammonia-lyase (LOC_OS02G41630.1), Homologues of phenylalanine ammonia-lyase (LOC_OS02G41650.1)
  Homologues of phenylalanine ammonia-lyase (LOC_OS04G43800.1) = any of TRITD1Av1G038670, TRITD2Av1G000670, TRITD2Av1G070050, TRITD1Bv1G010410, TRITD2Bv1G187850, TRITD2Bv1G187810, TRITD2Av1G225510, TRITD1Bv1G051070, TRITD2Bv1G079700, TRITD5Bv1G225180, TRITD1Bv1G010430, TRITD1Av1G008040, TRITD2Av1G082170, TRITD1Av1G008070, TRITD2Bv1G001340
  Homologues of phenylalanine ammonia-lyase (LOC_OS02G41630.1) = any of TRITD3Av1G007270, TRITD3Av1G000970, TRITD3Bv1G006700, TRITD6Av1G141970, TRITD3Bv1G004350, TRITD6Bv1G135220
  Homologues of phenylalanine ammonia-lyase (LOC_OS02G41650.1) = any of TRITD6Bv1G135340, TRITD6Av1G141600
Follows, from another pathway: aromatic amino acid transferase (in Phenylalanine biosynthesis I)
Followed by: step 2

Step 2. Trans-cinnamate 4-monooxygenase
Inputs: trans-cinnamate + O2 + NADPH + H+
Outputs: H2O + NADP+ + 4-coumarate
Compartment: cytosol
Catalyst: Homologues of cytochrome P450 (LOC_OS05G25640.1), trans-cinnamate 4-monooxygenase activity (EC 1.14.14.91)
Where:
  4-coumarate = trans-4-coumaric acid
  Homologues of cytochrome P450 (LOC_OS05G25640.1) = any of TRITD3Av1G052010, TRITD3Bv1G056300, TRITD5Av1G250990, TRITD4Bv1G200130

Step 3. ferulate+coenzyme A+ATP->feruloyl-CoA+AMP+diphosphate
Inputs: ATP + CoA-SH + ferulate
Outputs: AMP + PPi + feruloyl-CoA
Compartment: cytosol
Catalyst: Homologues of 4 coumarate-CoA ligase like 2 (LOC_OS02G46970.1), CoA-ligase activity
Where:
  CoA-SH = coenzyme A(4-)
  ferulate = trans-ferulic acid
  feruloyl-CoA = trans-feruloyl-CoA
  Homologues of 4 coumarate-CoA ligase like 2 (LOC_OS02G46970.1) = any of TRITD6Bv1G155950, TRITD6Av1G169880

Step 4. caffeate+coenzyme A+ATP->caffeoyl-CoA+AMP+diphosphate
Inputs: ATP + CoA-SH + caffeate
Outputs: AMP + PPi + caffeoyl-CoA
Compartment: cytosol
Catalyst: Homologues of 4 coumarate-CoA ligase like 2 (LOC_OS02G46970.1), CoA-ligase activity
Where:
  caffeate = cis-caffeic acid

Members (29): TRITD1Av1G008040, TRITD1Av1G008070, TRITD1Av1G038670, TRITD1Bv1G010410, TRITD1Bv1G010430, TRITD1Bv1G051070, TRITD2Av1G000670, TRITD2Av1G070050, TRITD2Av1G082170, TRITD2Av1G225510, TRITD2Bv1G001340, TRITD2Bv1G079700, TRITD2Bv1G187810, TRITD2Bv1G187850, TRITD3Av1G000970, TRITD3Av1G007270, TRITD3Av1G052010, TRITD3Bv1G004350, TRITD3Bv1G006700, TRITD3Bv1G056300, TRITD4Bv1G200130, TRITD5Av1G250990, TRITD5Bv1G225180, TRITD6Av1G141600, TRITD6Av1G141970, TRITD6Av1G169880, TRITD6Bv1G135220, TRITD6Bv1G135340, TRITD6Bv1G155950